Polyketide sugar unit biosynthesis - Hymenobacter volaticus
KEGG pathway hvl00523
Organism: Hymenobacter volaticus (Prokaryotes > Bacteria > Bacteroidota > Hymenobacter)
The steps and any description are KEGG's general ones. This genome's genes are matched to them by orthology.
Class: Metabolism > Metabolism of terpenoids and polyketides

[dTDP-L-Rha biosynthesis, Glc-1P => dTDP-L-Rha (module M00793, complete in this genome)]
1. D-Glucose 1-phosphate => dTDP-glucose. dTTP + D-Glucose 1-phosphate <=> Diphosphate + dTDP-glucose (R02328, EC 2.7.7.24). Catalysed by glucose-1-phosphate thymidylyltransferase: MUN86_01410, MUN86_20225, rfbA (MUN86_21515).
2. dTDP-glucose => dTDP-4-oxo-6-deoxy-D-glucose. dTDP-glucose <=> dTDP-4-oxo-6-deoxy-D-glucose + H2O (R06513, EC 4.2.1.46). Catalysed by dTDP-glucose 4,6-dehydratase: rfbB (MUN86_21525).
3. dTDP-4-oxo-6-deoxy-D-glucose <=> dTDP-4-dehydro-beta-L-rhamnose (R06514, EC 5.1.3.13). Catalysed by dTDP-4-dehydrorhamnose 3,5-epimerase: rfbC (MUN86_04905).
4. dTDP-4-dehydro-beta-L-rhamnose => dTDP-L-rhamnose. dTDP-L-rhamnose + NADP+ <=> dTDP-4-dehydro-beta-L-rhamnose + NADPH + H+ (R02777, EC 1.1.1.133). Catalysed by dTDP-4-dehydrorhamnose reductase: rfbD (MUN86_03880), MUN86_18465, rfbD (MUN86_19105), MUN86_19110.

[Further reactions]
dTDP-3-amino-3,4,6-trideoxy-D-glucose => dTDP-D-desosamine. dTDP-3-amino-3,4,6-trideoxy-D-glucose + 2 S-Adenosyl-L-methionine <=> dTDP-D-desosamine + 2 S-Adenosyl-L-homocysteine (R06427, EC 2.1.1.234). Catalysed by dTDP-3-amino-3,4,6-trideoxy-alpha-D-glucopyranose N,N-dimethyltransferase: MUN86_07700.

[Modules complete in this genome]
dTDP-L-Rha biosynthesis, Glc-1P => dTDP-L-Rha (M00793)
